Organism: Amycolatopsis eburnea. Proteins placed by automatic annotation (unreviewed entries).

Sub-pathway: 2-hydroxy-3-oxobutyl phosphate from D-ribulose 5-phosphate
Step 1 of 1: 3,4-dihydroxy-2-butanone-4-phosphate synthase (EC 4.1.99.12); GTP cyclohydrolase II (EC 3.5.4.25). Genes: ribBA (EIY87_21205, A0A3R9DZI8)
  D-ribulose 5-phosphate = (2S)-2-hydroxy-3-oxobutyl phosphate + formate + H(+) [RHEA:18457]
  GTP + 4 H2O = 2,5-diamino-6-hydroxy-4-(5-phosphoribosylamino)-pyrimidine + formate + 2 phosphate + 3 H(+) [RHEA:23704]

Sub-pathway: 5-amino-6-(D-ribitylamino)uracil from GTP
Step 1 of 4: GTP cyclohydrolase II (EC 3.5.4.25). Genes: ribA (EIY87_40500, A0A3R9DCV0), ribA (EIY87_12465, A0A427TCW0)
  GTP + 4 H2O = 2,5-diamino-6-hydroxy-4-(5-phosphoribosylamino)-pyrimidine + formate + 2 phosphate + 3 H(+) [RHEA:23704]
Step 2 of 4: diaminohydroxyphosphoribosylaminopyrimidine deaminase (EC 3.5.4.26); 5-amino-6-(5-phosphoribosylamino)uracil reductase (EC 1.1.1.193). Genes: EIY87_31585 (A0A427T5J1)
  2,5-diamino-6-hydroxy-4-(5-phosphoribosylamino)-pyrimidine + H2O + H(+) = 5-amino-6-(5-phospho-D-ribosylamino)uracil + NH4(+) [RHEA:21868]
  5-amino-6-(5-phospho-D-ribitylamino)uracil + NADP(+) = 5-amino-6-(5-phospho-D-ribosylamino)uracil + NADPH + H(+) [RHEA:17845]

Sub-pathway: riboflavin from 2-hydroxy-3-oxobutyl phosphate and 5-amino-6-(D-ribitylamino)uracil
Step 1 of 2: 6,7-dimethyl-8-ribityllumazine synthase (EC 2.5.1.78). Genes: ribH (EIY87_21200, A0A427T927)
  (2S)-2-hydroxy-3-oxobutyl phosphate + 5-amino-6-(D-ribitylamino)uracil = 6,7-dimethyl-8-(1-D-ribityl)lumazine + phosphate + 2 H2O + H(+) [RHEA:26152]

Not placed at a step:
Other members. Genes: ribA (EIY87_22840, A0A3R9DW95)

Pathway: riboflavin biosynthesis (cofactor biosynthesis) in Amycolatopsis eburnea.
